Citric Acid Cycle in Lactobacillus farraginis DSM 18382 JCM 14108
Subsystem of EMBL GEMs Lactobacillus farraginis DSM 18382 JCM 14108, a genome-scale metabolic model of Lactobacillus farraginis DSM 18382 JCM 14108. It holds 6 reactions and 7 genes.
The model file names no subsystems; reactions are grouped by the subsystem or pathway that their identifiers have in BiGG, VMH, KEGG or MetaCyc, so a group may be only a fragment of its pathway.

reaction | equation | compartment | EC | gene rule | PMID
Aconitase | Citrate ⇌ Isocitrate | cytosol | 4.2.1.3 | WP_035179982.1 | -
Aconitase (half-reaction B, Isocitrate hydro-lyase) | Cis-Aconitate + H2O ⇌ Isocitrate | cytosol | 4.2.1.3 | WP_035179982.1 | -
Aconitase (half-reaction A, Citrate hydro-lyase) | Citrate ⇌ Cis-Aconitate + H2O | cytosol | 4.2.1.3 | WP_035179982.1 | -
Oxoglutarate dehydrogenase (dihydrolipoamide S-succinyltransferase) | CoA + S Succinyldihydrolipoamide → Succinyl-CoA + Dihydrolipoamide | cytosol | 2.3.1.61 | WP_035181333.1 | -
Citrate lyase | Citrate → Acetate + Oxaloacetate | cytosol | 4.1.3.6 | WP_035179268.1 and WP_035179269.1 and WP_035179271.1 | -
Malate dehydrogenase | L-Malate + NAD+ ⇌ H+ + NADH + Oxaloacetate | cytosol | 1.1.1.37 | WP_035179865.1 or WP_035181008.1 | -